A KEGG organism pathway
Organism: Salipiger sp. CCB-MM3 (Prokaryotes > Bacteria > Alphaproteobacteria > Salipiger)
Projected from a reference pathway through KEGG orthologs, so not all of it need apply to this organism.

[Reactions]
- Succinate + Quinone => Fumarate + Hydroquinone. Quinone + Succinate <=> Hydroquinone + Fumarate (R02164, EC 1.3.5.1). Catalysed by succinate dehydrogenase flavoprotein subunit: AYJ57_04520; succinate dehydrogenase iron-sulfur subunit: AYJ57_04510; succinate dehydrogenase cytochrome b subunit: AYJ57_04530; succinate dehydrogenase membrane anchor subunit: AYJ57_04525.
- Ubiquinone + NADH + H+ => Ubiquinol + NAD+. Ubiquinone + NADH + H+ + 4 H+ <=> Ubiquinol + NAD+ + 4 H+ (R11945, EC 7.1.1.2). Catalysed by NADH-quinone oxidoreductase subunit A: AYJ57_02735; NADH-quinone oxidoreductase subunit B: AYJ57_02730; NADH-quinone oxidoreductase subunit C: AYJ57_02725; NADH-quinone oxidoreductase subunit D: AYJ57_02720; NADH-quinone oxidoreductase subunit E: AYJ57_02710; NADH-quinone oxidoreductase subunit F: AYJ57_02695; NADH-quinone oxidoreductase subunit G: AYJ57_02675; NADH-quinone oxidoreductase subunit H: AYJ57_02665; NADH-quinone oxidoreductase subunit I: AYJ57_02660; NADH-quinone oxidoreductase subunit J: AYJ57_02650; NADH-quinone oxidoreductase subunit K: AYJ57_02645; NADH-quinone oxidoreductase subunit L: AYJ57_02640; NADH-quinone oxidoreductase subunit M: AYJ57_02635; NADH-quinone oxidoreductase subunit N: AYJ57_02630.

[Other genes on the map]
- AYJ57_12615: hypothetical protein [K03885; EC 1.6.5.9]
- AYJ57_05690: ubiquinol-cytochrome c reductase iron-sulfur subunit [K00411; EC 7.1.1.8]
- AYJ57_05685: cytochrome B [K00412]
- AYJ57_05680: cytochrome C [K00413]
- AYJ57_14645: protoheme IX farnesyltransferase [K02257; EC 2.5.1.141]
- AYJ57_11890: cytochrome o ubiquinol oxidase subunit IV [K02300]
- AYJ57_14660: cytochrome B562 [K02276; EC 7.1.1.9]
- AYJ57_16645: cytochrome c oxidase subunit I [K02274; EC 7.1.1.9]
- AYJ57_22720: cytochrome ubiquinol oxidase subunit I [K15408; EC 7.1.1.9]
- AYJ57_14640: cytochrome c oxidase subunit II [K02275; EC 7.1.1.9]
- AYJ57_22715: cytochrome oxidase [K02275; EC 7.1.1.9]
- AYJ57_14655: cytochrome c oxidase assembly protein [K02258]
- AYJ57_02480: heme A synthase [K02259; EC 1.17.99.9]
- AYJ57_04280: peptidase S41 [K00404; EC 7.1.1.9]
- AYJ57_04285: peptidase S41 [K00405]
- AYJ57_04290: cytochrome oxidase [K00407]
- AYJ57_04295: cytochrome C oxidase Cbb3 [K00406]
- AYJ57_11895: cytochrome o ubiquinol oxidase subunit III [K02299]
- AYJ57_11900: cytochrome ubiquinol oxidase subunit I [K02298; EC 7.1.1.3]
- AYJ57_11905: cytochrome ubiquinol oxidase subunit II [K02297; EC 7.1.1.3]
- AYJ57_05240: cytochrome d terminal oxidase subunit 1 [K00425; EC 7.1.1.7]
- AYJ57_24390: cytochrome D ubiquinol oxidase subunit I [K00425; EC 7.1.1.7]
- AYJ57_05235: cytochrome d ubiquinol oxidase subunit 2 [K00426; EC 7.1.1.7]
- AYJ57_24385: ubiquinol oxidase subunit II [K00426; EC 7.1.1.7]
- AYJ57_05230: cyd operon protein YbgT [K00424; EC 7.1.1.7]
- AYJ57_22820: cytochrome C [K08738]
- AYJ57_07765: cytochrome C [K08738]
- AYJ57_04230: cytochrome C [K08738]
- AYJ57_23720: cytochrome C [K08738]
- AYJ57_14020: F0F1 ATP synthase subunit alpha [K02111; EC 7.1.2.2, 7.2.2.1]
- AYJ57_09035: ATP synthase subunit alpha [K02111; EC 7.1.2.2, 7.2.2.1]
- AYJ57_13985: ATP synthase subunit beta [K02112; EC 7.1.2.2, 7.2.2.1]
- AYJ57_09045: ATP synthase subunit beta [K02112; EC 7.1.2.2, 7.2.2.1]
- AYJ57_14025: ATP synthase F1 subunit gamma [K02115]
- AYJ57_09040: F0F1 ATP synthase subunit gamma [K02115]
- AYJ57_09030: ATP synthase F0F1 subunit delta [K02113]
- AYJ57_13990: ATP synthase F0F1 subunit epsilon [K02114]
- atpC (AYJ57_09050): ATP synthase F0F1 subunit epsilon [K02114]
- AYJ57_14005: ATP synthase F0F1 subunit A [K02108]
- AYJ57_08925: F0F1 ATP synthase subunit A [K02108]
- AYJ57_14015: ATP synthase F0 subunit B [K02109]
- AYJ57_08935: ATP F0F1 synthase subunit B' [K02109]
- AYJ57_08940: ATP F0F1 synthase subunit B [K02109]
- AYJ57_14010: ATP F0F1 synthase subunit C [K02110]
- AYJ57_08930: ATP synthase subunit C [K02110]
- AYJ57_19315: manganese-dependent inorganic pyrophosphatase [K15986; EC 3.6.1.1]
- AYJ57_14590: RNA degradosome polyphosphate kinase [K00937; EC 2.7.4.1]
- AYJ57_02070: polyphosphate kinase 2 [K22468; EC 2.7.4.34]
- AYJ57_10755: polyphosphate kinase 2 [K22468; EC 2.7.4.34]

This pathway is Oxidative phosphorylation - Salipiger sp. CCB-MM3.
KEGG pathway yan00190
Class: Metabolism > Energy metabolism

[Modules complete in this genome]
- Cytochrome c oxidase, cbb3-type (M00156)
- Cytochrome bd ubiquinol oxidase (M00153)
- NADH:quinone oxidoreductase, prokaryotes (M00144)
- Succinate dehydrogenase, prokaryotes (M00149)
- Cytochrome bc1 complex respiratory unit (M00151)
- Cytochrome c oxidase, prokaryotes (M00155)
- Cytochrome o ubiquinol oxidase (M00417)
- F-type ATPase, prokaryotes and chloroplasts (M00157)
